Organism: Mesoflavibacter zeaxanthinifaciens subsp. sabulilitoris. Proteins placed by automatic annotation (unreviewed entries).

Sub-pathway: D-glyceraldehyde 3-phosphate and glycerone phosphate from D-glucose
Step 2 of 4: glucose-6-phosphate isomerase (EC 5.3.1.9). Genes: pgi (C7H61_03725, A0A2T1NI46)
  alpha-D-glucose 6-phosphate = beta-D-fructose 6-phosphate [RHEA:11816]
Step 3 of 4: 6-phosphofructokinase (EC 2.7.1.11). Genes: pfkA (C7H61_04935, A0A2T1NGL9)
  beta-D-fructose 6-phosphate + ATP = beta-D-fructose 1,6-bisphosphate + ADP + H(+) [RHEA:16109]
Step 4 of 4: fructose-bisphosphate aldolase (EC 4.1.2.13). Genes: C7H61_11850 (A0A2T1N7P8)
  beta-D-fructose 1,6-bisphosphate = D-glyceraldehyde 3-phosphate + dihydroxyacetone phosphate [RHEA:14729]

Sub-pathway: D-glyceraldehyde 3-phosphate from glycerone phosphate
Step 1 of 1: triose-phosphate isomerase (EC 5.3.1.1). Genes: tpiA (C7H61_08975, A0A2T1NAA3)
  D-glyceraldehyde 3-phosphate = dihydroxyacetone phosphate [RHEA:18585]

Sub-pathway: pyruvate from D-glyceraldehyde 3-phosphate
Step 2 of 5: phosphoglycerate kinase (EC 2.7.2.3). Genes: pgk (C7H61_13960, A0A2T1N6I7)
  (2R)-3-phosphoglycerate + ATP = (2R)-3-phospho-glyceroyl phosphate + ADP [RHEA:14801]
Step 3 of 5: phosphoglycerate mutase (2,3-diphosphoglycerate-dependent) (EC 5.4.2.11); phosphoglycerate mutase (2,3-diphosphoglycerate-independent) (EC 5.4.2.12). Genes: gpmI (C7H61_12240, A0A2T1N7Y5)
  (2R)-2-phosphoglycerate = (2R)-3-phosphoglycerate [RHEA:15901]
Step 4 of 5: phosphopyruvate hydratase (EC 4.2.1.11). Genes: eno (C7H61_02360, A0A2T1NMC7)
  (2R)-2-phosphoglycerate = phosphoenolpyruvate + H2O [RHEA:10164]
Step 5 of 5: pyruvate kinase (EC 2.7.1.40). Genes: pyk (C7H61_14395, A0A2T1N6W1)
  pyruvate + ATP = phosphoenolpyruvate + ADP + H(+) [RHEA:18157]

Pathway: glycolysis (carbohydrate degradation) in Mesoflavibacter zeaxanthinifaciens subsp. sabulilitoris.
